IMP biosynthesis via de novo pathway in Corynebacterium gerontici

Class: Purine metabolism. Proteins placed by automatic annotation (unreviewed entries).

Sub-pathway: IMP from 5-formamido-1-(5-phospho-D-ribosyl)imidazole-4-carboxamide
Step 1 of 1: IMP cyclohydrolase (EC 3.5.4.10); phosphoribosylaminoimidazolecarboxamide formyltransferase (EC 2.1.2.3). Genes: purH (CGERO_03470, A0A3G6IZS1)
  IMP + H2O = 5-formamido-1-(5-phospho-D-ribosyl)imidazole-4-carboxamide [RHEA:18445]
  (6R)-10-formyltetrahydrofolate + 5-amino-1-(5-phospho-beta-D-ribosyl)imidazole-4-carboxamide = 5-formamido-1-(5-phospho-D-ribosyl)imidazole-4-carboxamide + (6S)-5,6,7,8-tetrahydrofolate [RHEA:22192]

Sub-pathway: N(1)-(5-phospho-D-ribosyl)glycinamide from 5-phospho-alpha-D-ribose 1-diphosphate
Step 1 of 2: amidophosphoribosyltransferase (EC 2.4.2.14). Genes: purF (CGERO_02020, A0A3G6IYI9)
  5-phospho-beta-D-ribosylamine + L-glutamate + diphosphate = 5-phospho-alpha-D-ribose 1-diphosphate + L-glutamine + H2O [RHEA:14905]
Step 2 of 2: phosphoribosylamine--glycine ligase (EC 6.3.4.13). Genes: purD (CGERO_01875, A0A3G6J167)
  5-phospho-beta-D-ribosylamine + glycine + ATP = N(1)-(5-phospho-beta-D-ribosyl)glycinamide + ADP + phosphate + H(+) [RHEA:17453]

Sub-pathway: N(2)-formyl-N(1)-(5-phospho-D-ribosyl)glycinamide from N(1)-(5-phospho-D-ribosyl)glycinamide (10-formyl THF route)
Step 1 of 1: phosphoribosylglycinamide formyltransferase 1 (EC 2.1.2.2). Genes: purN (CGERO_03465, A0A3G6IZ78)
  N(1)-(5-phospho-beta-D-ribosyl)glycinamide + (6R)-10-formyltetrahydrofolate = N(2)-formyl-N(1)-(5-phospho-beta-D-ribosyl)glycinamide + (6S)-5,6,7,8-tetrahydrofolate + H(+) [RHEA:15053]

Sub-pathway: 5-amino-1-(5-phospho-D-ribosyl)imidazole from N(2)-formyl-N(1)-(5-phospho-D-ribosyl)glycinamide
Step 1 of 2: phosphoribosylformylglycinamidine synthase (EC 6.3.5.3). Genes: purS (CGERO_01965, A0A3G6IYJ8), purL (CGERO_01975, A0A3G6J193)
  N(2)-formyl-N(1)-(5-phospho-beta-D-ribosyl)glycinamide + L-glutamine + ATP + H2O = 2-formamido-N(1)-(5-O-phospho-beta-D-ribosyl)acetamidine + L-glutamate + ADP + phosphate + H(+) [RHEA:17129]
Step 1 of 2: phosphoribosylformylglycinamidine synthase (EC 6.3.5.3); glutaminase (EC 3.5.1.2). Genes: purQ (CGERO_01970, A0A3G6IYI0)
  N(2)-formyl-N(1)-(5-phospho-beta-D-ribosyl)glycinamide + L-glutamine + ATP + H2O = 2-formamido-N(1)-(5-O-phospho-beta-D-ribosyl)acetamidine + L-glutamate + ADP + phosphate + H(+) [RHEA:17129]
  L-glutamine + H2O = L-glutamate + NH4(+) [RHEA:15889]
Step 2 of 2: phosphoribosylformylglycinamidine cyclo-ligase (EC 6.3.3.1). Genes: purM (CGERO_02025, A0A3G6J1A3)
  2-formamido-N(1)-(5-O-phospho-beta-D-ribosyl)acetamidine + ATP = 5-amino-1-(5-phospho-beta-D-ribosyl)imidazole + ADP + phosphate + H(+) [RHEA:23032]

Sub-pathway: 5-amino-1-(5-phospho-D-ribosyl)imidazole-4-carboxylate from 5-amino-1-(5-phospho-D-ribosyl)imidazole (N5-CAIR route)
Step 1 of 2: 5-(carboxyamino)imidazole ribonucleotide synthase (EC 6.3.4.18). Genes: purK (CGERO_02625, A0A3G6IYJ4)
  5-amino-1-(5-phospho-beta-D-ribosyl)imidazole + hydrogencarbonate + ATP = 5-carboxyamino-1-(5-phospho-D-ribosyl)imidazole + ADP + phosphate + 2 H(+) [RHEA:19317]
Step 2 of 2: 5-(carboxyamino)imidazole ribonucleotide mutase (EC 5.4.99.18). Genes: purE (CGERO_02630, A0A3G6J362)
  5-carboxyamino-1-(5-phospho-D-ribosyl)imidazole + H(+) = 5-amino-1-(5-phospho-D-ribosyl)imidazole-4-carboxylate [RHEA:13193]

Sub-pathway: 5-amino-1-(5-phospho-D-ribosyl)imidazole-4-carboxamide from 5-amino-1-(5-phospho-D-ribosyl)imidazole-4-carboxylate
Step 1 of 2: phosphoribosylaminoimidazolesuccinocarboxamide synthase (EC 6.3.2.6). Genes: purC (CGERO_01930, A0A3G6IY76)
  5-amino-1-(5-phospho-D-ribosyl)imidazole-4-carboxylate + L-aspartate + ATP = (2S)-2-[5-amino-1-(5-phospho-beta-D-ribosyl)imidazole-4-carboxamido]succinate + ADP + phosphate + 2 H(+) [RHEA:22628]
Step 2 of 2: adenylosuccinate lyase (EC 4.3.2.2). Genes: purB (CGERO_01925, A0A3G6J182)
  (2S)-2-[5-amino-1-(5-phospho-beta-D-ribosyl)imidazole-4-carboxamido]succinate = 5-amino-1-(5-phospho-beta-D-ribosyl)imidazole-4-carboxamide + fumarate [RHEA:23920]
  N(6)-(1,2-dicarboxyethyl)-AMP = fumarate + AMP [RHEA:16853]
